One subsystem of EMBL GEMs Saccharomonospora paurometabolica YIM 90007, a genome-scale metabolic model of Saccharomonospora paurometabolica YIM 90007: 8 reactions and 7 genes.
The model file names no subsystems; reactions are grouped by the subsystem or pathway that their identifiers have in BiGG, VMH, KEGG or MetaCyc, so a group may be only a fragment of its pathway.

reaction | equation | compartment | EC | gene rule | PMID
BMNMSHS | Mycothiol (reduced) + Bimane => 2 H+ + Bimane conjugated mycothiol (mtb) | cytosol | - | - | -
Cys-1D-myo-inositol 2-deoxy-D-glucopyranoside synthase | ATP + L-Cysteine + 1D-myo-inositol 2-deoxy-D-glucopyranoside => AMP + 2 H+ + Diphosphate + Cys-1D-myo-inositol 2-deoxy-D-glucopyranoside | cytosol | - | WP_007027204.1 | -
MYCTR | NADP+ + 2 Mycothiol (reduced) <=> H+ + NADPH + Mycothiol (oxidized - dimer) | cytosol | - | WP_007027114.1 | -
MYCTR2 | Oxidized glutathione + 2 Mycothiol (reduced) <=> 2 Reduced glutathione + Mycothiol (oxidized - dimer) | cytosol | - | WP_007027114.1 | -
Peroxidase (multiple substrates) | Hydrogen peroxide + Methanol => Formaldehyde + 2 H2O | cytosol | 1.11.1.7 | WP_007026852.1 | -
Aldehyde dehydrogenase  formaldehyde  NAD | Formaldehyde + H2O + NAD+ => Formate + 2 H+ + NADH | cytosol | 1.2.1.46 | WP_007025221.1 or WP_028662692.1 or WP_040924740.1 | -
FORMCOAL | ATP + CoA + Formate => AMP + Formyl-CoA + Diphosphate | cytosol | - | - | -
Formyl coa hydrolase | Formyl-CoA + H2O => CoA + Formate + H+ | cytosol | 3.1.2.10 | WP_007027154.1 | -

Subsystem: Redox Metabolism